# Nitrogen metabolism - Balaenoptera acutorostrata scammoni (minke whale)
KEGG pathway bacu00910
Organism: Balaenoptera acutorostrata scammoni (minke whale) (Eukaryotes > Animals > Mammals > Artiodactyla)
Genes are placed on KEGG's reference pathway by orthology. The organism may not use every step.
Class: Metabolism > Energy metabolism

The biological process of the nitrogen cycle is a complex interplay among different microorganisms catalyzing different reactions, where nitrogen is found in various oxidation states ranging from +5 in nitrate to -3 in ammonia. The core nitrogen cycle involves four reduction pathways and two oxidation pathways. Nitrogen fixation is the process of reducing atmospheric molecular nitrogen to ammonia, a biologically useful reduced form incorporated into amino acids and other vital compounds. The ability of fixing atmospheric nitrogen by the nitrogenase enzyme complex is present in restricted prokaryotes (diazotrophs). The other reduction pathways are assimilatory nitrate reduction and dissimilatory nitrate reduction both for conversion to ammonia, and denitrification. Denitrification is a respiration in which nitrate or nitrite is reduced as a terminal electron acceptor under low oxygen or anoxic conditions, producing gaseous nitrogen compounds (N2, NO and N2O) to the atmosphere. The two oxidation pathways are nitrification and anaerobic ammonium oxidation (anammox). Nitrification is the oxidation of ammonia (NH3) with oxygen into nitrite followed by the oxidation of nitrite into nitrate. The first step is performed by ammonia-oxidizing microorganisms (e.g., Nitrosomonas and Nitrosococcus) and the second step by nitrite-oxidizing microorganisms (e.g., Nitrobacter). Anammox is a biochemical process of oxidizing ammonium (NH4+) into dinitrogen gas (N2) using nitrite as an electron acceptor. It occurs in the anammoxosome, a membrane bound compartment inside the cytoplasm, of anammox bacteria (e.g., Planctomycetes).

## Reactions
Ammonia => Carbamoyl phosphate. 2 ATP + Ammonia + CO2 + H2O <=> 2 ADP + Orthophosphate + Carbamoyl phosphate (R00149, EC 6.3.4.16). Catalysed by carbamoyl-phosphate synthase (ammonia): CPS1 (103003987).
Ammonia => L-Glutamine. ATP + L-Glutamate + Ammonia <=> ADP + Orthophosphate + L-Glutamine (R00253, EC 6.3.1.2). Catalysed by glutamine synthetase: GLUL (103001460).
L-Glutamate <=> Ammonia. L-Glutamate + NAD+ + H2O <=> 2-Oxoglutarate + Ammonia + NADH + H+ (R00243, EC 1.4.1.3). Catalysed by glutamate dehydrogenase (NAD(P)+): GLUD1 (103003280).
L-Glutamate <=> Ammonia. L-Glutamate + NADP+ + H2O <=> 2-Oxoglutarate + Ammonia + NADPH + H+ (R00248, EC 1.4.1.3). Catalysed by glutamate dehydrogenase (NAD(P)+): GLUD1.
CO2 => HCO3-. HCO3- + H+ <=> CO2 + H2O (R10092, EC 4.2.1.1). Catalysed by carbonic anhydrase: CA9 (102999083), CA14 (102999996), CA5B (103002118), CA6 (103007426), CA3 (103008743), CA1 (103009035), CA13 (103009327), CA5A (103009673), CA12 (103018499), CA7 (103019020), CA8 (103019605); carbonic anhydrase 2: CA2 (103014000); carbonic anhydrase 4: CA4 (103005336), CA4 (103016651).
